Carbon fixation pathways in prokaryotes - Renibacterium salmoninarum
KEGG pathway rsa00720
Organism: Renibacterium salmoninarum (Prokaryotes > Bacteria > Actinomycetota > Renibacterium)
Genes are placed on KEGG's reference pathway by orthology. The organism may not use every step.
Class: Metabolism > Energy metabolism

## Reactions
- Succinate <=> Fumarate. Quinone + Succinate <=> Hydroquinone + Fumarate (R02164, EC 1.3.5.1). Catalysed by succinate dehydrogenase flavoprotein subunit: RSal33209_2627, RSal33209_0301, RSal33209_2626; succinate dehydrogenase iron-sulfur subunit: RSal33209_0300; succinate dehydrogenase cytochrome b subunit: RSal33209_0303; succinate dehydrogenase membrane anchor subunit: RSal33209_0302.
- Fumarate <=> (S)-Malate. (S)-Malate <=> Fumarate + H2O (R01082, EC 4.2.1.2). Catalysed by fumarate hydratase, class II: RSal33209_3032.
- Acetoacetyl-CoA => Acetyl-CoA. 2 Acetyl-CoA <=> CoA + Acetoacetyl-CoA (R00238, EC 2.3.1.9). Catalysed by acetyl-CoA C-acetyltransferase: RSal33209_3441, RSal33209_2109, RSal33209_2196, RSal33209_2072.
- Pyruvate => Oxaloacetate. ATP + Pyruvate + HCO3- <=> ADP + Orthophosphate + Oxaloacetate (R00344, EC 6.4.1.1). Catalysed by pyruvate carboxylase: RSal33209_2522.
- Succinate => Succinyl-CoA. ATP + Succinate + CoA <=> ADP + Orthophosphate + Succinyl-CoA (R00405, EC 6.2.1.5). Catalysed by succinyl-CoA synthetase alpha subunit: RSal33209_0353; succinyl-CoA synthetase beta subunit: RSal33209_0352.
- 2-Oxoglutarate => Isocitrate. Isocitrate + NADP+ <=> 2-Oxoglutarate + CO2 + NADPH + H+ (R00267, EC 1.1.1.42). Catalysed by isocitrate dehydrogenase: RSal33209_0245.
- Isocitrate => cis-Aconitate. Isocitrate <=> cis-Aconitate + H2O (R01900, EC 4.2.1.3). Catalysed by aconitate hydratase: RSal33209_2393.
- cis-Aconitate => Citrate. Citrate <=> cis-Aconitate + H2O (R01325, EC 4.2.1.3). Catalysed by aconitate hydratase: RSal33209_2393.
- Formate + Tetrahydrofolate => 10-Formyltetrahydrofolate. Tetrahydrofolate + Formate + ATP <=> ADP + Orthophosphate + 10-Formyltetrahydrofolate (R00943, EC 6.3.4.3). Catalysed by formate--tetrahydrofolate ligase: RSal33209_1710.
- 10-Formyltetrahydrofolate => 5,10-Methenyltetrahydrofolate. 5,10-Methenyltetrahydrofolate + H2O <=> 10-Formyltetrahydrofolate + H+ (R01655, EC 3.5.4.9). Catalysed by methylenetetrahydrofolate dehydrogenase (NADP+) / methenyltetrahydrofolate cyclohydrolase: RSal33209_0272.
- 5,10-Methenyltetrahydrofolate => 5,10-Methylenetetrahydrofolate. 5,10-Methylenetetrahydrofolate + NADP+ <=> 5,10-Methenyltetrahydrofolate + NADPH (R01220, EC 1.5.1.5). Catalysed by methylenetetrahydrofolate dehydrogenase (NADP+) / methenyltetrahydrofolate cyclohydrolase: RSal33209_0272.
- 5,10-Methylenetetrahydrofolate => 5-Methyltetrahydrofolate. 5-Methyltetrahydrofolate + NAD+ <=> 5,10-Methylenetetrahydrofolate + NADH + H+ (R07168, EC 1.5.1.54). Catalysed by methylenetetrahydrofolate reductase (NADH): RSal33209_3453.
- Acetyl phosphate <=> Acetate. ATP + Acetate <=> ADP + Acetyl phosphate (R00315, EC 2.7.2.1). Catalysed by acetate kinase: RSal33209_2670.
- Acetate => Acetyl-CoA. ATP + Acetate + CoA <=> AMP + Diphosphate + Acetyl-CoA (R00235, EC 6.2.1.1). Catalysed by acetyl-CoA synthetase: RSal33209_1846, RSal33209_2768.
